Organism: Aquilegia oxysepala
Source: MapMan bin assignment (PLAZA 5.0)

Genes assigned to this bin (2):
- Aqoxy2G00426
- Aqoxy7G03142

MapMan bin: Enzyme classification > EC_5 isomerases > EC_5.3 intramolecular oxidoreductase
Identifier: 50.5.3
Parent bin: Enzyme classification > EC_5 isomerases
